A KEGG organism pathway
Organism: Hyphococcus formosus (Prokaryotes > Bacteria > Alphaproteobacteria > Hyphococcus)
Genes are placed on KEGG's reference pathway by orthology. The organism may not use every step.
Only part of this genome's gene assignments is listed here.

[Reaction sequence 1]
Step 1: D-Glucose 1-phosphate => dTDP-glucose. dTTP + D-Glucose 1-phosphate <=> Diphosphate + dTDP-glucose (R02328, EC 2.7.7.24). Catalysed by glucose-1-phosphate thymidylyltransferase: rfbA (ABFZ83_10190).
Step 2: dTDP-glucose => dTDP-4-oxo-6-deoxy-D-glucose. dTDP-glucose <=> dTDP-4-oxo-6-deoxy-D-glucose + H2O (R06513, EC 4.2.1.46). Catalysed by dTDP-glucose 4,6-dehydratase: rfbB (ABFZ83_10180).
Step 3: dTDP-4-oxo-6-deoxy-D-glucose <=> dTDP-4-dehydro-beta-L-rhamnose (R06514, EC 5.1.3.13). Catalysed by dTDP-4-dehydrorhamnose 3,5-epimerase: rfbC (ABFZ83_10660).
Step 4: dTDP-4-dehydro-beta-L-rhamnose => dTDP-L-rhamnose. dTDP-L-rhamnose + NADP+ <=> dTDP-4-dehydro-beta-L-rhamnose + NADPH + H+ (R02777, EC 1.1.1.133). Catalysed by dTDP-4-dehydrorhamnose reductase: rfbD (ABFZ83_10185).

[Reaction sequence 2 (genes listed for only part of it)]
Step 1: D-Ribulose 5-phosphate <=> D-Arabinose 5-phosphate. Reaction R01530.
Step 2: D-Arabinose 5-phosphate => 3-Deoxy-D-manno-octulosonate 8-phosphate. 3-Deoxy-D-manno-octulosonate 8-phosphate + Orthophosphate <=> Phosphoenolpyruvate + D-Arabinose 5-phosphate + H2O (R03254, EC 2.5.1.55). Catalysed by 2-dehydro-3-deoxyphosphooctonate aldolase (KDO 8-P synthase): kdsA (ABFZ83_04535).
Step 3: 3-Deoxy-D-manno-octulosonate 8-phosphate => 3-Deoxy-D-manno-octulosonate. Reaction R03350.
Step 4: 3-Deoxy-D-manno-octulosonate => CMP-3-deoxy-D-manno-octulosonate. CTP + 3-Deoxy-D-manno-octulosonate <=> Diphosphate + CMP-3-deoxy-D-manno-octulosonate (R03351, EC 2.7.7.38). Catalysed by 3-deoxy-manno-octulosonate cytidylyltransferase (CMP-KDO synthetase): kdsB (ABFZ83_09865).

[Further reactions]
- GDP-mannose => GDP-4-dehydro-6-deoxy-D-mannose. GDP-mannose <=> GDP-4-dehydro-6-deoxy-D-mannose + H2O (R00888, EC 4.2.1.47). Catalysed by GDPmannose 4,6-dehydratase: gmd (ABFZ83_10725).
- D-Glucose 1-phosphate <=> UDP-glucose. UTP + D-Glucose 1-phosphate <=> Diphosphate + UDP-glucose (R00289, EC 2.7.7.9). Catalysed by UTP--glucose-1-phosphate uridylyltransferase: galU (ABFZ83_03765).
- N-Acetyl-alpha-D-glucosamine 1-phosphate => UDP-N-acetyl-alpha-D-glucosamine. UTP + N-Acetyl-alpha-D-glucosamine 1-phosphate <=> Diphosphate + UDP-N-acetyl-alpha-D-glucosamine (R00416, EC 2.7.7.23). Catalysed by bifunctional UDP-N-acetylglucosamine pyrophosphorylase / glucosamine-1-phosphate N-acetyltransferase: glmU (ABFZ83_09520).

This pathway is O-Antigen nucleotide sugar biosynthesis - Hyphococcus formosus.
KEGG pathway hfo00541
Class: Metabolism > Glycan biosynthesis and metabolism

[Modules complete in this genome]
- dTDP-L-Rha biosynthesis, Glc-1P => dTDP-L-Rha (M00793)
